L-leucine biosynthesis in Pseudomonas kielensis

Class: Amino-acid biosynthesis. Proteins placed by automatic annotation (unreviewed entries).

Sub-pathway: L-leucine from 3-methyl-2-oxobutanoate
Step 1 of 4: 2-isopropylmalate synthase (EC 2.3.3.13). Genes: leuA (H7995_11690, A0A7X1KXM2)
  3-methyl-2-oxobutanoate + acetyl-CoA + H2O = (2S)-2-isopropylmalate + CoA + H(+) [RHEA:21524]
Step 2 of 4: 3-isopropylmalate dehydratase (EC 4.2.1.33). Genes: leuD (H7995_16530, A0A7X1KYG1), leuC (H7995_16535, A0A7X1KZ17)
  (2R,3S)-3-isopropylmalate = (2S)-2-isopropylmalate [RHEA:32287]
Step 3 of 4: 3-isopropylmalate dehydrogenase (EC 1.1.1.85). Genes: leuB (H7995_16520, A0A7X1KYD0)
  (2R,3S)-3-isopropylmalate + NAD(+) = 4-methyl-2-oxopentanoate + CO2 + NADH [RHEA:32271]
Step 4 of 4: branched-chain-amino-acid transaminase (EC 2.6.1.42). Genes: H7995_02310 (A0A7X1KVX9)
  L-isoleucine + 2-oxoglutarate = (S)-3-methyl-2-oxopentanoate + L-glutamate [RHEA:24801]
  L-valine + 2-oxoglutarate = 3-methyl-2-oxobutanoate + L-glutamate [RHEA:24813]
  L-leucine + 2-oxoglutarate = 4-methyl-2-oxopentanoate + L-glutamate [RHEA:18321]
